One subsystem of EMBL GEMs Halorhodospira halophila SL1, a genome-scale metabolic model of Halorhodospira halophila SL1: 3 reactions.
The model file names no subsystems; reactions are grouped by the subsystem or pathway that their identifiers have in BiGG, VMH, KEGG or MetaCyc, so a group may be only a fragment of its pathway.

- H2O + 4-Imidazolone-5-propanoate -> N-Formimidoyl-L-glutamate in the cytosol. Imidazolonepropionase (EC 3.5.2, 3.5.2.7), no gene assigned.
- O-Succinyl-L-homoserine + Methanethiol -> H+ + L-Methionine + Succinate in the cytosol. O succinylhomoserine lyase  methanethiol (EC 4.2.99.9), no gene assigned.
- L-Aspartate + 2-keto-4-methylthiobutyrate -> L-Methionine + Oxaloacetate in the cytosol. 2 keto 4 methylthiobutyrate transamination, no gene assigned.

Subsystem: Amino acids and related molecules